Organism: Magnolia biondii
Source: MapMan bin assignment (PLAZA 5.0)

Genes assigned to this bin (1):
- MBI05_g14240_MAGBIO

MapMan bin: Protein translocation > nucleus > nucleocytoplasmic transport > nuclear pore complex (NPC) > central subcomplex > nucleoporin (NUP62)
Identifier: 23.5.1.1.6.2
Parent bin: Protein translocation > nucleus > nucleocytoplasmic transport > nuclear pore complex (NPC) > central subcomplex
